A KEGG organism pathway
Organism: Bifidobacterium bifidum S17 (Prokaryotes > Bacteria > Actinomycetota > Bifidobacterium)
Projected from a reference pathway through KEGG orthologs, so not all of it need apply to this organism.

Reactions:
L-Glutamate => L-Glutamyl 5-phosphate. ATP + L-Glutamate <=> ADP + L-Glutamyl 5-phosphate (R00239, EC 2.7.2.11). Catalysed by glutamate 5-kinase: proB (BBIF_0277).
L-Glutamyl 5-phosphate => L-Glutamate 5-semialdehyde. L-Glutamate 5-semialdehyde + Orthophosphate + NADP+ <=> L-Glutamyl 5-phosphate + NADPH + H+ (R03313, EC 1.2.1.41). Catalysed by glutamate-5-semialdehyde dehydrogenase: proA (BBIF_1068).

This pathway is Carbapenem biosynthesis - Bifidobacterium bifidum S17.
KEGG pathway bbi00332
Class: Metabolism > Biosynthesis of other secondary metabolites

Carbapenems are broad-spectrum beta-lactam antibiotics, which are often considered as the antibiotics of last resort. A naturally occurring carbapenem, thienamycin, was first discovered in Streptomyces cattleya. This diagram shows how a simple carbapenem, carbapenem-3-carboxylate, is synthesized from malonyl-CoA and pyrroline-5-carboxylate. For structurally complex carbapenems, such as thienamycin, olivanic acid, epi-thienamycin and carbapenems of the OA-6129 group, uncertainty remains about the mechanism and timing for the inversion of the C-5 carbapenam bridgehead, the desaturation of the C-2/C-3 bond and the attachment of the C-2 and C-6 side chains.
